A KEGG organism pathway
Organism: Mastomys coucha (southern multimammate mouse) (Eukaryotes > Animals > Mammals > Rodents)
Projected from a reference pathway through KEGG orthologs, so not all of it need apply to this organism.

[Interactions and regulation (reference wiring, genes placed by orthology)]
- Ppbp group (Ppbp, Cxcl9, Cxcl10, Cxcl11, Cxcl12, Cxcl13, Cxcl16, Cxcl14, Xcl1, Cx3cl1, Ccl1, Ccl5, Ccl17, Ccl19, Ccl20, Ccl21, Ccl22, Ccl24, Ccl25, Ccl26, Ccl28, 116070642 [CXCL1_2_3], 116070643 [CXCL1_2_3], 116070644 [CXCL1_2_3], 116070638 [CXCL5_6], 116104586 [IL8], 116070641 [PF4], 116076990 [CCL2], 116077958 [CCL2], 116077413 [CCL3], 116077707 [CCL4], 116078014 [CCL4], 116076991 [CCL7], 116078275 [CCL8], 116078206 [CCL15_23], 116095863 [CCL27]) activates Cxcr2 group (Cxcr2, Cxcr3, Cxcr4, Cxcr5, Cxcr6, Xcr1, Cx3cr1, Ccr8, Ccr6, Ccr9, Ccr4, Ccr7, Ccr2, Ccr3, Ccr10, 116089225 [CXCR1], 116073448 [CCR5], 116072945 [CCR1], 116073407 [CCR1]) by binding.
- Cxcr2 group activates Jak2/Jak3 and Gnai2/Gnai3/116097497 [GNAI].
- Cxcr2 group is linked to 116103624 [GNAQ] (relation type not given).
- Jak2/Jak3 activates Stat1 group (Stat1, Stat2, Stat3, Stat5b) by phosphorylation.
- Gnai2/Gnai3/116097497 [GNAI] inhibits Adcy1 group (Adcy1, Adcy2, Adcy3, Adcy4, Adcy5, Adcy6, Adcy7, Adcy8, Adcy9).
- Gnai2/Gnai3/116097497 [GNAI] activates Lyn group (Lyn, Hck, Fgr, Src).
- Gnai2/Gnai3/116097497 [GNAI] dissociates from Gnb1 group (Gnb1, Gnb2, Gnb3, Gnb4, Gnb5, Gng2, Gng3, Gng4, Gng5, Gng7, Gng8, Gng10, Gng11, Gng14, Gng12, Gng13, Gngt1, Gngt2).
- Adcy1 group activates Prkaca/Prkacb via 3',5'-Cyclic AMP.
- Gnb1 group activates Prex1, Pik3cb group (Pik3cb, Pik3ca, Pik3cd, Pik3r2, Pik3r1, Pik3r3) and Plcb2 group (Plcb2, Plcb1, Plcb4, Plcb3, Plcg1, Plcg2).
- Pik3cb group indirectly activates Kras/Nras and Prkcz.
- Pik3cb group activates Akt1/Akt2/Akt3 and Prex1 via Phosphatidylinositol-3,4,5-trisphosphate.
- Pik3cb group activates Itk.
- Pik3cb group activates Ptk2 by phosphorylation.
- Prkcz activates Mapk6/Mapk1/Mapk3.
- Kras/Nras activates Raf1/Braf.
- Raf1/Braf activates Map2k1 by phosphorylation.
- Map2k1 activates Mapk6/Mapk1/Mapk3 by phosphorylation.
- Prex1 activates Rac1/Rac2/Rac3.
- Rac1/Rac2/Rac3 indirectly activates Pak1.
- Akt1/Akt2/Akt3 acts indirectly on Chuk/Ikbkb/Ikbkg (phosphorylation).
- Akt1/Akt2/Akt3 inhibits Gsk3a/Gsk3b and Foxo3 by phosphorylation.
- Chuk/Ikbkb/Ikbkg phosphorylates Nfkbia/Nfkbib.
- Nfkbia/Nfkbib dissociates from Nfkb1/Rela.
- Itk activates Vav1/Vav2/Vav3.
- Vav1/Vav2/Vav3 activates Rac1/Rac2/Rac3 and Rhoa/116076329 [RHOA].
- Vav1/Vav2/Vav3 indirectly activates Cdc42.
- Cdc42 activates Pak1, Was and the complex of Pard3 + Prkcz + Tiam1.
- Rhoa/116076329 [RHOA] activates Rock1/Rock2.
- Ptk2 activates Pxn by phosphorylation.
- Ptk2 binds Bcar1.
- Bcar1 binds Crk/Crkl.
- Plcb2 group activates D-myo-Inositol 1,4,5-trisphosphate.
- Plcb2 group activates Prkcb/Prkcd via Diacylglycerol.
- Prkcb/Prkcd indirectly activates Ncf1 and Ptk2b.
- Ptk2b activates the complex of Ptk2 + Crk/Crkl + Bcar1 + Pxn.
- Lyn group activates Shc1 group (Shc1, Shc2, Shc3, Shc4) and Itk.
- Lyn group activates Pik3cb group, the complex of Dock2 + Elmo1, Ptk2b and Ptk2 by phosphorylation.
- Lyn group is linked to Pik3cg/Pik3r5/Pik3r6 (relation type not given).
- Shc1 group binds Grb2.
- Grb2 binds Sos1/Sos2.
- Sos1/Sos2 indirectly activates Kras/Nras.
- Pik3cg/Pik3r5/Pik3r6 is linked to Phosphatidylinositol-3,4,5-trisphosphate (relation type not given).
- Pik3cg/Pik3r5/Pik3r6 is linked to Itk, Ptk2, Kras/Nras and Prkcz (relation type not given).
- The complex of Dock2 + Elmo1 activates Rac1/Rac2/Rac3.
- Ptk2b binds Pxn and Crk/Crkl.
- 116103624 [GNAQ] is linked to Plcb2 group (relation type not given).
- Grk1 group (Grk1, Grk3, Grk2, Grk4, Grk6, Grk5) phosphorylates Cxcr2 group.
- Tiam1 activates Rac1/Rac2/Rac3.
- Arrb2/Arrb1 binds Cxcr2 group.
- Diacylglycerol indirectly activates Rasgrp2.
- Rasgrp2 activates Rap1a/Rap1b/116092927 [RAP1A].
- Rap1a/Rap1b/116092927 [RAP1A] indirectly activates Cdc42.
- Calcium cation indirectly activates Rasgrp2.
- Calcium cation activates Prkcb/Prkcd.

[Genes]
- Grk1 (116071162): rhodopsin kinase GRK1 [K00909; EC 2.7.11.14]
- Grk3 (116068187): beta-adrenergic receptor kinase 2 isoform X1 [K00910; EC 2.7.11.15]
- Grk2 (116103332): beta-adrenergic receptor kinase 1 [K00910; EC 2.7.11.15]
- Pik3cb (116073929): phosphatidylinositol 4,5-bisphosphate 3-kinase catalytic subunit beta isoform isoform X1 [K00922; EC 2.7.1.153]
- Pik3ca (116095058): phosphatidylinositol 4,5-bisphosphate 3-kinase catalytic subunit alpha isoform isoform X1 [K00922; EC 2.7.1.153]
- Pik3cd (116097037): phosphatidylinositol 4,5-bisphosphate 3-kinase catalytic subunit delta isoform isoform X1 [K00922; EC 2.7.1.153]
- Plcg1 (116091317): 1-phosphatidylinositol 4,5-bisphosphate phosphodiesterase gamma-1 isoform X1 [K01116; EC 3.1.4.11]
- Bad (116103467): bcl2-associated agonist of cell death isoform X1 [K02158]
- Nfkb1 (116093825): nuclear factor NF-kappa-B p105 subunit isoform X1 [K02580]
- Nfkbib (116101926): NF-kappa-B inhibitor beta [K02581]
- Pik3r2 (116069491): phosphatidylinositol 3-kinase regulatory subunit beta [K02649]
- Pik3r1 (116083721): phosphatidylinositol 3-kinase regulatory subunit alpha isoform X1 [K02649]
- Pik3r3 (116096465): phosphatidylinositol 3-kinase regulatory subunit gamma isoform X1 [K02649]
- Gsk3b (116085894): glycogen synthase kinase-3 beta isoform X1 [K03083; EC 2.7.11.26]
- Sos1 (116080813): son of sevenless homolog 1 [K03099]
- Sos2 (116080934): son of sevenless homolog 2 isoform X1 [K03099]
- 116089225: C-X-C chemokine receptor type 1 [K04175]
- 116072945: C-C chemokine receptor 1-like protein 1 [K04176]
- 116073407: C-C chemokine receptor type 1 [K04176]
- Ccr2 (116073446): C-C chemokine receptor type 2 [K04177]
- Ccr3 (116073366): C-C chemokine receptor type 3 [K04178]
- Ccr4 (116072754): C-C chemokine receptor type 4 [K04179]
- 116073448: C-C chemokine receptor type 5 [K04180]
- Ccr6 (116078180): C-C chemokine receptor type 6 isoform X1 [K04181]
- Ccr7 (116078516): C-C chemokine receptor type 7 [K04182]
- Ccr8 (116073129): C-C chemokine receptor type 8 [K04183]
- Ccr9 (116073735): C-C chemokine receptor type 9 [K04184]
- Ccr10 (116076994): C-C chemokine receptor type 10 isoform X1 [K04185]
- Cxcr3 (116093817): C-X-C chemokine receptor type 3 [K04188]
- Cxcr4 (116098629): C-X-C chemokine receptor type 4 isoform X1 [K04189]
- Cxcr5 (116073481): C-X-C chemokine receptor type 5 isoform X1 [K04190]
- Cxcr6 (116073739): C-X-C chemokine receptor type 6 [K04191]
- Cx3cr1 (116073390): CX3C chemokine receptor 1 [K04192]
- Xcr1 (116072654): chemokine XC receptor 1 [K04193]
- Pard3 (116070446): partitioning defective 3 homolog isoform X1 [K04237]
- Prkaca (116069698): cAMP-dependent protein kinase catalytic subunit alpha isoform X1 [K04345; EC 2.7.11.11]
- Prkacb (116093928): cAMP-dependent protein kinase catalytic subunit beta isoform X1 [K04345; EC 2.7.11.11]
- Gng14 (116069754): putative guanine nucleotide-binding protein G(I)/G(S)/G(O) subunit gamma-14 [K04347]
- Gng12 (116099017): guanine nucleotide-binding protein G(I)/G(S)/G(O) subunit gamma-12 [K04347]
- 116092927: Ras-related protein Rap-1A [K04353]
- Rap1a (116093571): ras-related protein Rap-1A isoform X1 [K04353]
- Grb2 (116076719): growth factor receptor-bound protein 2 [K04364]
- Braf (116098774): serine/threonine-protein kinase B-raf isoform X1 [K04365; EC 2.7.11.1]
- Raf1 (116099433): RAF proto-oncogene serine/threonine-protein kinase isoform X1 [K04366; EC 2.7.11.1]
- Map2k1 (116073764): dual specificity mitogen-activated protein kinase kinase 1 [K04368; EC 2.7.12.2]
- Mapk6 (116073648): mitogen-activated protein kinase 6 [K04371; EC 2.7.11.24]
- Mapk1 (116085641): mitogen-activated protein kinase 1 [K04371; EC 2.7.11.24]
- Mapk3 (116102969): mitogen-activated protein kinase 3 [K04371; EC 2.7.11.24]
- Rac1 (116068714): ras-related C3 botulinum toxin substrate 1 [K04392]
- Cdc42 (116096877): cell division control protein 42 homolog isoform X1 [K04393]
- Pak1 (116102599): serine/threonine-protein kinase PAK 1 [K04409; EC 2.7.11.1]
- Crk (116078814): adapter molecule crk isoform X1 [K04438]
- Crkl (116085656): crk-like protein [K04438]
- Arrb2 (116077020): beta-arrestin-2 isoform X1 [K04439]
- Arrb1 (116102626): beta-arrestin-1 isoform X1 [K04439]
- Jak2 (116103711): tyrosine-protein kinase JAK2 isoform X1 [K04447; EC 2.7.10.2]
- Akt1 (116079779): RAC-alpha serine/threonine-protein kinase [K04456; EC 2.7.11.1]
- Akt2 (116101889): RAC-beta serine/threonine-protein kinase [K04456; EC 2.7.11.1]
- Akt3 (116104026): RAC-gamma serine/threonine-protein kinase isoform X1 [K04456; EC 2.7.11.1]
- Chuk (116103881): inhibitor of nuclear factor kappa-B kinase subunit alpha isoform X1 [K04467; EC 2.7.11.10]
- Rhoa (116073981): transforming protein RhoA [K04513]
- 116076329: LOW QUALITY PROTEIN: transforming protein RhoA-like [K04513]
- Rock1 (116086826): rho-associated protein kinase 1 isoform X1 [K04514; EC 2.7.11.39]
- Gnb1 (116097142): guanine nucleotide-binding protein G(I)/G(S)/G(T) subunit beta-1 [K04536]
- Gnb2 (116068597): guanine nucleotide-binding protein G(I)/G(S)/G(T) subunit beta-2 [K04537]
- Gnb4 (116095064): guanine nucleotide-binding protein subunit beta-4 [K04538]
- Gnb5 (116073026): guanine nucleotide-binding protein subunit beta-5 [K04539]
- Gng3 (116103521): guanine nucleotide-binding protein G(I)/G(S)/G(O) subunit gamma-3 [K04540]
- Gng4 (116082206): guanine nucleotide-binding protein G(I)/G(S)/G(O) subunit gamma-4 [K04541]
- Gng5 (116093923): guanine nucleotide-binding protein G(I)/G(S)/G(O) subunit gamma-5 [K04542]
- Gng7 (116076327): guanine nucleotide-binding protein G(I)/G(S)/G(O) subunit gamma-7 [K04543]
- Gng8 (116101712): guanine nucleotide-binding protein G(I)/G(S)/G(O) subunit gamma-8 [K04544]
- Gng10 (116096080): guanine nucleotide-binding protein G(I)/G(S)/G(O) subunit gamma-10 [K04545]
- Gng11 (116098540): guanine nucleotide-binding protein G(I)/G(S)/G(O) subunit gamma-11 [K04546]
- Gng13 (116078416): guanine nucleotide-binding protein G(I)/G(S)/G(O) subunit gamma-13 [K04547]
- Gngt1 (116097985): guanine nucleotide-binding protein G(T) subunit gamma-T1 [K04548]
- Gngt2 (116078231): guanine nucleotide-binding protein G(I)/G(S)/G(O) subunit gamma-T2 [K04549]
- Gnai2 (116072321): guanine nucleotide-binding protein G(i) subunit alpha-2 [K04630]
- Gnai3 (116093617): guanine nucleotide-binding protein G(i) subunit alpha [K04630]
- 116097497: guanine nucleotide-binding protein G(i) subunit alpha-1 [K04630]
- 116103624: guanine nucleotide-binding protein G(q) subunit alpha [K04634]
- Stat3 (116076801): signal transducer and activator of transcription 3 isoform X1 [K04692]
- Nfkbia (116080443): NF-kappa-B inhibitor alpha [K04734]
- Rela (116103403): transcription factor p65 isoform X1 [K04735]
- Cxcr2 (116089224): C-X-C chemokine receptor type 2 [K05050]
- 116070641: platelet factor 4 [K05407]
- 116077413: C-C motif chemokine 3 [K05408]
- Cxcl9 (116070658): C-X-C motif chemokine 9 [K05416]
- 116070642: C-X-C motif chemokine 1/2/3 [K05505]
- 116070643: C-X-C motif chemokine 1/2/3 [K05505]
- 116070644: C-X-C motif chemokine 1/2/3 [K05505]
- 116070638: C-X-C motif chemokine 5/6 [K05506]
- Xcl1 (116070853): lymphotactin [K05507]
- Cx3cl1 (116069910): fractalkine [K05508]
- 116076991: C-C motif chemokine 7 [K05509]
- 116078206: C-C motif chemokine 15/23 [K05511]
- Ccl19 (116095866): C-C motif chemokine 19 [K05512]
- Ccl28 (116083159): C-C motif chemokine 28 [K05513]
- Ccl1 (116078152): C-C motif chemokine 1 [K05514]
- Src (116091289): proto-oncogene tyrosine-protein kinase Src isoform X1 [K05704; EC 2.7.10.2]
- Ptk2 (116073569): focal adhesion kinase 1 isoform X1 [K05725; EC 2.7.10.2]
- Bcar1 (116070207): breast cancer anti-estrogen resistance protein 1 isoform X1 [K05726]
- Vav1 (116074581): proto-oncogene vav isoform X1 [K05730]
- Vav2 (116089883): guanine nucleotide exchange factor VAV2 isoform X1 [K05730]
- Vav3 (116093653): guanine nucleotide exchange factor VAV3 isoform X1 [K05730]
- Tiam1 (116086106): T-lymphoma invasion and metastasis-inducing protein 1 isoform X1 [K05731]
- Was (116090946): wiskott-Aldrich syndrome protein [K05747]
- Pxn (116068255): paxillin isoform X1 [K05760]
- Lyn (116088122): tyrosine-protein kinase Lyn isoform X1 [K05854; EC 2.7.10.2]
- Plcb2 (116090695): 1-phosphatidylinositol 4,5-bisphosphate phosphodiesterase beta-2 isoform X1 [K05858; EC 3.1.4.11]
- Plcb1 (116090998): 1-phosphatidylinositol 4,5-bisphosphate phosphodiesterase beta-1 isoform X1 [K05858; EC 3.1.4.11]
- Plcb4 (116090999): 1-phosphatidylinositol 4,5-bisphosphate phosphodiesterase beta-4 isoform X1 [K05858; EC 3.1.4.11]
- Plcb3 (116103465): 1-phosphatidylinositol 4,5-bisphosphate phosphodiesterase beta-3 [K05858; EC 3.1.4.11]
- Plcg2 (116070251): 1-phosphatidylinositol 4,5-bisphosphate phosphodiesterase gamma-2 isoform X1 [K05859; EC 3.1.4.11]
- Ptk2b (116085323): protein-tyrosine kinase 2-beta isoform X1 [K05871; EC 2.7.10.2]
- Prkcd (116085415): protein kinase C delta type isoform X1 [K06068; EC 2.7.11.13]
- Shc1 (116093178): SHC-transforming protein 1 isoform X1 [K06279]
- Ikbkb (116069014): inhibitor of nuclear factor kappa-B kinase subunit beta [K07209; EC 2.7.11.10]
- Ikbkg (116086280): NF-kappa-B essential modulator isoform X1 [K07210]
- Itk (116076825): tyrosine-protein kinase ITK/TSK isoform X1 [K07363; EC 2.7.10.2]
- Gnb3 (116099581): guanine nucleotide-binding protein G(I)/G(S)/G(T) subunit beta-3 isoform X1 [K07825]
- Gng2 (116085348): guanine nucleotide-binding protein G(I)/G(S)/G(O) subunit gamma-2 [K07826]
- Kras (116099791): GTPase KRas isoform X1 [K07827]
- Nras (116093530): GTPase NRas [K07828]
- Rap1b (116075736): ras-related protein Rap-1b [K07836]
- Rac2 (116075508): ras-related C3 botulinum toxin substrate 2 isoform X1 [K07860]
- Rac3 (116077969): ras-related C3 botulinum toxin substrate 3 isoform X1 [K07861]
- Ncf1 (116104663): neutrophil cytosol factor 1 [K08011]
- Adcy1 (116069116): adenylate cyclase type 1 [K08041; EC 4.6.1.1]
- Adcy2 (116083593): adenylate cyclase type 2 isoform X1 [K08042; EC 4.6.1.1]
- Adcy3 (116079663): adenylate cyclase type 3 isoform X1 [K08043; EC 4.6.1.1]
- Adcy4 (116084111): adenylate cyclase type 4 isoform X1 [K08044; EC 4.6.1.1]
- Adcy5 (116085856): adenylate cyclase type 5 [K08045; EC 4.6.1.1]
- Adcy6 (116079067): adenylate cyclase type 6 [K08046; EC 4.6.1.1]
- Adcy7 (116069817): adenylate cyclase type 7 isoform X1 [K08047; EC 4.6.1.1]
- Adcy8 (116082049): adenylate cyclase type 8 isoform X1 [K08048; EC 4.6.1.1]
- Adcy9 (116084214): adenylate cyclase type 9 isoform X1 [K08049; EC 4.6.1.1]
- Grk4 (116070002): G protein-coupled receptor kinase 4 isoform X1 [K08291; EC 2.7.11.16]
- Grk6 (116082800): G protein-coupled receptor kinase 6 isoform X1 [K08291; EC 2.7.11.16]
- Grk5 (116104072): G protein-coupled receptor kinase 5 isoform X1 [K08291; EC 2.7.11.16]
- Gsk3a (116101841): glycogen synthase kinase-3 alpha isoform X1 [K08822; EC 2.7.11.26]
- Fgr (116096778): tyrosine-protein kinase Fgr [K08891; EC 2.7.10.2]
- Hck (116091190): tyrosine-protein kinase HCK [K08893; EC 2.7.10.2]
- Foxo3 (116075286): forkhead box protein O3 [K09408]
- Ppbp (116070639): platelet basic protein [K10029]
- 116104586: interleukin 8 [K10030]
- Cxcl12 (116099458): stromal cell-derived factor 1 isoform X1 [K10031]
- Cxcl13 (116104575): C-X-C motif chemokine 13 [K10032]
- Cxcl14 (116082114): C-X-C motif chemokine 14 [K10033]
- Cxcl16 (116077023): C-X-C motif chemokine 16 [K10035]
- Jak3 (116069528): tyrosine-protein kinase JAK3 [K11218; EC 2.7.10.2]
- Stat1 (116088407): signal transducer and activator of transcription 1-alpha/beta [K11220]
- Stat2 (116076236): signal transducer and activator of transcription 2 [K11221]
- Stat5b (116078734): signal transducer and activator of transcription 5B [K11224]
- Rasgrp2 (116103453): RAS guanyl-releasing protein 2 isoform X1 [K12361]
- Prex1 (116091407): phosphatidylinositol-3,4,5-trisphosphate-dependent Rac exchanger 1 protein [K12365]
- Elmo1 (116082718): engulfment and cell motility protein 1 isoform X1 [K12366]
- Dock2 (116076732): dedicator of cytokinesis protein 2 [K12367]
- Ccl5 (116077650): C-C motif chemokine 5 [K12499]
- Cxcl10 (116104497): C-X-C motif chemokine 10 [K12671]
- Cxcl11 (116104496): C-X-C motif chemokine 11 isoform X1 [K12672]
- 116077707: C-C motif chemokine 4 [K12964]
- 116078014: C-C motif chemokine 4 [K12964]
- Ccl25 (116068853): C-C motif chemokine 25 [K13072]
- 116076990: C-C motif chemokine 2 [K14624]
- 116077958: C-C motif chemokine 2 [K14624]
- Ccl20 (116089260): C-C motif chemokine 20 [K14625]
- Ccl21 (116095864): C-C motif chemokine 21 [K16062]
- 116078275: C-C motif chemokine 8 [K16596]
- 116095863: C-C motif chemokine 27 [K16598]
- Rock2 (116080601): rho-associated protein kinase 2 isoform X1 [K17388; EC 2.7.11.39]
- Shc2 (116076241): SHC-transforming protein 2 isoform X1 [K17447]
- Shc3 (116081462): SHC-transforming protein 3 [K17448]
- Shc4 (116090849): SHC-transforming protein 4 [K17449]
- Prkcz (116095810): protein kinase C zeta type [K18952; EC 2.7.11.13]
- Prkcb (116102917): protein kinase C beta type isoform X1 [K19662; EC 2.7.11.13]
- Ccl17 (116069912): C-C motif chemokine 17 [K21083]
- Ccl22 (116067965): C-C motif chemokine 22 [K21095]
- Ccl26 (116104671): LOW QUALITY PROTEIN: C-C motif chemokine 26 [K21096]
- Ccl24 (116068543): C-C motif chemokine 24 [K21097]
- Pik3cg (116079916): phosphatidylinositol 4,5-bisphosphate 3-kinase catalytic subunit gamma isoform [K21289; EC 2.7.1.153]
- Pik3r5 (116077708): phosphoinositide 3-kinase regulatory subunit 5 isoform X1 [K21290]
- Pik3r6 (116077916): phosphoinositide 3-kinase regulatory subunit 6 isoform X1 [K21290]

The pathway described above: Chemokine signaling pathway - Mastomys coucha (southern multimammate mouse)
KEGG pathway mcoc04062
Class: Organismal Systems > Immune system
